Pathway: Aminoacyl-tRNA biosynthesis - Microcella daejeonensis
KEGG pathway mdb00970
Organism: Microcella daejeonensis (Prokaryotes > Bacteria > Actinomycetota > Microcella)
The steps and any description are KEGG's general ones. This genome's genes are matched to them by orthology.
Class: Genetic Information Processing > Translation

## Reactions
* L-Tyrosine => L-Tyrosyl-tRNA(Tyr). ATP + L-Tyrosine + tRNA(Tyr) <=> AMP + Diphosphate + L-Tyrosyl-tRNA(Tyr) (R02918, EC 6.1.1.1). Catalysed by tyrosyl-tRNA synthetase: tyrS (OVN18_00225).
* L-Alanine => L-Alanyl-tRNA. ATP + L-Alanine + tRNA(Ala) <=> AMP + Diphosphate + L-Alanyl-tRNA (R03038, EC 6.1.1.7). Catalysed by alanyl-tRNA synthetase: alaS (OVN18_11660).
* L-Arginine => L-Arginyl-tRNA(Arg). ATP + L-Arginine + tRNA(Arg) <=> AMP + Diphosphate + L-Arginyl-tRNA(Arg) (R03646, EC 6.1.1.19). Catalysed by arginyl-tRNA synthetase: argS (OVN18_10245).
* L-Asparaginyl-tRNA(Asn) => L-Aspartyl-tRNA(Asn). L-Asparaginyl-tRNA(Asn) + L-Glutamate + Orthophosphate + ADP <=> L-Aspartyl-tRNA(Asn) + L-Glutamine + ATP + H2O (R04212, EC 6.3.5.6). Catalysed by aspartyl-tRNA(Asn)/glutamyl-tRNA(Gln) amidotransferase subunit A: gatA (OVN18_09145); aspartyl-tRNA(Asn)/glutamyl-tRNA(Gln) amidotransferase subunit B: gatB (OVN18_09155); aspartyl-tRNA(Asn)/glutamyl-tRNA(Gln) amidotransferase subunit C: gatC (OVN18_09140).
* L-Cysteine => L-Cysteinyl-tRNA(Cys). ATP + L-Cysteine + tRNA(Cys) <=> AMP + Diphosphate + L-Cysteinyl-tRNA(Cys) (R03650, EC 6.1.1.16). Catalysed by cysteinyl-tRNA synthetase: cysS (OVN18_02725).
* Glutaminyl-tRNA => L-Glutamyl-tRNA(Gln). Glutaminyl-tRNA + L-Glutamate + Orthophosphate + ADP <=> L-Glutamyl-tRNA(Gln) + L-Glutamine + ATP + H2O (R03905, EC 6.3.5.7). Catalysed by aspartyl-tRNA(Asn)/glutamyl-tRNA(Gln) amidotransferase subunit A: gatA; aspartyl-tRNA(Asn)/glutamyl-tRNA(Gln) amidotransferase subunit B: gatB; aspartyl-tRNA(Asn)/glutamyl-tRNA(Gln) amidotransferase subunit C: gatC.
* Glycine => Glycyl-tRNA(Gly). ATP + Glycine + tRNA(Gly) <=> AMP + Diphosphate + Glycyl-tRNA(Gly) (R03654, EC 6.1.1.14). Catalysed by glycyl-tRNA synthetase: OVN18_11065.
* L-Histidine => L-Histidyl-tRNA(His). ATP + L-Histidine + tRNA(His) <=> AMP + Diphosphate + L-Histidyl-tRNA(His) (R03655, EC 6.1.1.21). Catalysed by histidyl-tRNA synthetase: hisS (OVN18_08200).
* L-Isoleucine => L-Isoleucyl-tRNA(Ile). ATP + L-Isoleucine + tRNA(Ile) <=> AMP + Diphosphate + L-Isoleucyl-tRNA(Ile) (R03656, EC 6.1.1.5). Catalysed by isoleucyl-tRNA synthetase: ileS (OVN18_00930).
* L-Leucine => L-Leucyl-tRNA. ATP + L-Leucine + tRNA(Leu) <=> AMP + Diphosphate + L-Leucyl-tRNA (R03657, EC 6.1.1.4). Catalysed by leucyl-tRNA synthetase: leuS (OVN18_10845).
* L-Lysine => L-Lysyl-tRNA. ATP + L-Lysine + tRNA(Lys) <=> AMP + Diphosphate + L-Lysyl-tRNA (R03658, EC 6.1.1.6). Catalysed by lysyl-tRNA synthetase, class II: lysS (OVN18_03700).
* L-Methionine => L-Methionyl-tRNA. ATP + L-Methionine + tRNA(Met) <=> AMP + Diphosphate + L-Methionyl-tRNA (R03659, EC 6.1.1.10). Catalysed by methionyl-tRNA synthetase: metG (OVN18_07990).
* L-Methionyl-tRNA + 10-Formyltetrahydrofolate <=> Tetrahydrofolate + N-Formylmethionyl-tRNA (R03940, EC 2.1.2.9). Catalysed by methionyl-tRNA formyltransferase: OVN18_11795.
* L-Phenylalanine => L-Phenylalanyl-tRNA(Phe). ATP + L-Phenylalanine + tRNA(Phe) <=> AMP + Diphosphate + L-Phenylalanyl-tRNA(Phe) (R03660, EC 6.1.1.20). Catalysed by phenylalanyl-tRNA synthetase alpha chain: pheS (OVN18_00285); phenylalanyl-tRNA synthetase beta chain: pheT (OVN18_00280).
* L-Proline => L-Prolyl-tRNA(Pro). ATP + L-Proline + tRNA(Pro) <=> AMP + Diphosphate + L-Prolyl-tRNA(Pro) (R03661, EC 6.1.1.15). Catalysed by prolyl-tRNA synthetase: OVN18_10555.
* L-Serine => L-Seryl-tRNA(Ser). ATP + L-Serine + tRNA(Ser) <=> AMP + Diphosphate + L-Seryl-tRNA(Ser) (R03662, EC 6.1.1.11). Catalysed by seryl-tRNA synthetase: serS (OVN18_05975).
* L-Threonine => L-Threonyl-tRNA(Thr). ATP + L-Threonine + tRNA(Thr) <=> AMP + Diphosphate + L-Threonyl-tRNA(Thr) (R03663, EC 6.1.1.3). Catalysed by threonyl-tRNA synthetase: thrS (OVN18_11570).
* L-Tryptophan => L-Tryptophanyl-tRNA(Trp). ATP + L-Tryptophan + tRNA(Trp) <=> AMP + Diphosphate + L-Tryptophanyl-tRNA(Trp) (R03664, EC 6.1.1.2). Catalysed by tryptophanyl-tRNA synthetase: trpS (OVN18_02600).
* L-Valine => L-Valyl-tRNA(Val). ATP + L-Valine + tRNA(Val) <=> AMP + Diphosphate + L-Valyl-tRNA(Val) (R03665, EC 6.1.1.9). Catalysed by valyl-tRNA synthetase: valS (OVN18_00945).
* L-Glutamate => L-Glutamyl-tRNA(Glu). tRNA(Glu) + L-Glutamate + ATP <=> L-Glutamyl-tRNA(Glu) + Diphosphate + AMP (R05578, EC 6.1.1.17). Catalysed by glutamyl-tRNA synthetase: gltX (OVN18_01690).
* L-Serine => L-Seryl-tRNA(Sec). ATP + L-Serine + tRNA(Sec) <=> AMP + Diphosphate + L-Seryl-tRNA(Sec) (R08218, EC 6.1.1.11). Catalysed by seryl-tRNA synthetase: serS.
